Ligand: COL4A2
Organism: Gallus gallus

Receptors in cell-cell communication lists:
- ADGRG6: listed by ConnectomeDB2025; inferred from the human pair; PMID 25118328
- DDR1: listed by ConnectomeDB2025; inferred from the human pair; PMID 9659900
- DDR2: listed by ConnectomeDB2025; inferred from the human pair; PMID 9659900
- ITGA2: listed by ConnectomeDB2025; inferred from the human pair; PMID 10381815, 12123670
- ITGB1 (Integrin beta-1): listed by ConnectomeDB2025; inferred from the human pair; PMID 10381815, 12123670